Methionine Metabolism in Frankia inefficax EuI1c
Subsystem of EMBL GEMs Frankia inefficax EuI1c, a genome-scale metabolic model of Frankia inefficax EuI1c. It holds 13 reactions and 16 genes.
The model file names no subsystems; reactions are grouped by the subsystem or pathway that their identifiers have in BiGG, VMH, KEGG or MetaCyc, so a group may be only a fragment of its pathway.

- Acetyl-CoA + L-Homoserine ⇌ CoA + O Acetyl L homoserine in the cytosol. Homoserine O trans acetylase (EC 2.3.1.31), encoded by WP_013424902.1 or WP_013425805.1.
- Hydrogen sulfide + O Acetyl L homoserine → Acetate + H+ + L-Homocysteine in the cytosol. O acetylhomoserine  thiol  lyase (EC 2.5.1.49), encoded by WP_013425806.1.
- S-Adenosyl-L-homocysteine + H2O ⇌ Adenosine + L-Homocysteine in the cytosol. Adenosylhomocysteinase (EC 3.3.1.1), encoded by WP_013421278.1 or WP_041261766.1 or WP_049806977.1.
- L-Homocysteine + L-Serine → L-Cystathionine + H2O in the cytosol. Cystathionine beta synthase (EC 4.2.1.22), encoded by WP_013427803.1.
- L-Cystathionine + H2O → L-Homocysteine + Ammonium + Pyruvate in the cytosol. Cystathionine b-lyase (EC 4.4.1.8), encoded by WP_013425806.1.
- S-Adenosyl-L-methionine + L-Homocysteine → S-Adenosyl-L-homocysteine + H+ + L-Methionine in the cytosol. Homocysteine S-methyltransferase (EC 2.1.1.10), encoded by WP_013427407.1.
- ATP + H2O + L-Methionine → S-Adenosyl-L-methionine + Phosphate + Diphosphate in the cytosol. Methionine adenosyltransferase (EC 2.5.1.6), encoded by WP_013422864.1.
- Hydrogen peroxide + L-Methionine → H2O + L-Methionine Sulfoxide in the cytosol. Methionine oxidation (spontaneous), spontaneous (no gene).
- L-Methionine Sulfoxide + Reduced thioredoxin → H2O + L-Methionine + Oxidized thioredoxin in the cytosol. L-methionine-S-oxide reductase (EC 1.8.4.14), encoded by (WP_013421877.1 and WP_013422158.1) or (WP_013421877.1 and WP_013425774.1) or (WP_013421877.1 and WP_013427774.1) or (WP_013421877.1 and WP_013428268.1).
- Hydrogen peroxide + L-Methionine → H2O + L-methionine-R-sulfoxide in the cytosol. Methionine oxidation 2 (spontaneous), spontaneous (no gene).
- L-methionine-R-sulfoxide + Reduced thioredoxin → H2O + L-Methionine + Oxidized thioredoxin in the cytosol. L-methionine-R-sulfoxide reductase (EC 1.8.4.14), encoded by WP_013424774.1 or (WP_013422158.1 and WP_013424774.1) or (WP_013424774.1 and WP_013425774.1) or (WP_013424774.1 and WP_013427774.1) or (WP_013424774.1 and WP_013428268.1).
- 5-Methyltetrahydrofolate + L-Homocysteine → H+ + L-Methionine + 5,6,7,8-Tetrahydrofolate in the cytosol. Methionine synthase (EC 2.1.1.13), encoded by WP_013424142.1.
- 5-Methyltetrahydrofolate + L-Homocysteine → L-Methionine + 5,6,7,8-Tetrahydrofolate in the cytosol. METS (EC 2.1.1.13), encoded by WP_013424142.1.